Gut microbiome atlas model msp_0764: Glycerolipid metabolism
Organism: unclassified Alistipes (metagenomic species pangenome msp_0764)
10 reactions.
The model file names no subsystems; reactions are grouped by the subsystem or pathway that their identifiers have in BiGG, VMH, KEGG or MetaCyc, so a group may be only a fragment of its pathway.

- NADH + H+ + D-Glyceraldehyde → NAD + Glycerol in the cytosol. Glycerol:NAD+ oxidoreductase (EC 1.1.1.1, 1.1.1.2, 1.1.1.21, 1.1.1.72), no gene assigned.
- ATP + Glycerol → ADP + Glycerol-3-phosphate in the cytosol. ATP:glycerol 3-phosphotransferase (EC 2.7.1.30), no gene assigned.
- Glycerol-3-phosphate + Acyl-CoA → CoA + 1-Acyl-sn-glycerol 3-phosphate in the cytosol. acyl-CoA:sn-glycerol-3-phosphate 1-O-acyltransferase (EC 2.3.1.15), no gene assigned.
- 1-Acyl-sn-glycerol 3-phosphate + Acyl-CoA → CoA + 1,2-diacyl-sn-glycerol 3-phosphate in the cytosol. 1-acylglycerol-3-phosphate O-acyltransferase (EC 2.3.1.51), no gene assigned.
- NADPH + H+ + D-Glyceraldehyde → NADP + Glycerol in the cytosol. Glycerol:NADP+ oxidoreductase (EC 1.1.1.1, 1.1.1.2, 1.1.1.21, 1.1.1.72), no gene assigned.
- Phosphatidylglycerol + Diglucosyl-diacylglycerol ⇌ 1,2-Diacyl-sn-glycerol + Glycerophosphoglycoglycerolipid in the cytosol. Phosphatidylglycerol:membrane-derived-oligosaccharide-D-glucose (EC 2.7.8.20), no gene assigned.
- ATP + 1,2-Diacyl-sn-glycerol → ADP + 1,2-diacyl-sn-glycerol 3-phosphate in the cytosol. ATP:1,2-diacylglycerol 3-phosphotransferase (EC 2.7.1.107), no gene assigned.
- H2O + 1,2-Diacyl-sn-glycerol → Carboxylic acid + H+ + Glyceride in the cytosol. 1,2-Diacyl-sn-glycerol acylhydrolase (EC 3.1.1.3, 3.1.1.79), no gene assigned.
- H2O + Glyceride → Carboxylic acid + H+ + Glycerol in the cytosol. Glycerol-ester acylhydrolase (EC 3.1.1.23, 3.1.1.79), no gene assigned.
- H2O + DGDG → Galactose + MGDG in the cytosol. Digalactosyl-diacylglycerol galactohydrolase (EC 3.2.1.22), no gene assigned.